# Secondary metabolism > phenolics > flavonoid biosynthesis > flavonol glycosides

Organism: Oryza sativa ssp. japonica
Source: MapMan bin assignment (PLAZA 5.0)

Secondary metabolism > phenolics > flavonoid biosynthesis > flavonol glycosides > flavonol-3-O-rhamnosyltransferase (2):
- LOC4342400 (anthocyanidin 3-O-glucosyltransferase)
- LOC4340373 (anthocyanidin 3-O-glucosyltransferase)

Secondary metabolism > phenolics > flavonoid biosynthesis > flavonol glycosides > flavonol-3-O-glycoside rhamnosyltransferase (3):
LOC9268427, LOC107276011, LOC107276662

Identifier: 9.2.2.7
Parent bin: Secondary metabolism > phenolics > flavonoid biosynthesis
Child terms with annotated genes: Secondary metabolism > phenolics > flavonoid biosynthesis > flavonol glycosides > flavonol-3-O-rhamnosyltransferase (2); Secondary metabolism > phenolics > flavonoid biosynthesis > flavonol glycosides > flavonol-3-O-glycoside rhamnosyltransferase (3)
